# AA22G00101 targets

Organism: Aethionema arabicum
Source: PlantRegMap
Method: promoter scan with the factor's binding motif, no further support

Genes with the motif in their promoter (195):
AA101G00001, AA102G00165, AA102G00214, AA1034G00001, AA105G00024, AA108G00010, AA10G00223, AA10G00297, AA10G00341, AA111G00003, AA111G00006, AA113G00001, AA115G00011, AA118G00013, AA118G00038, AA123G00024, AA129G00015, AA12G00177, AA13G00009, AA13G00028, AA13G00065, AA143G00008, AA14G00018, AA14G00096, AA15G00057,
AA15G00131, AA162G00003, AA16G00031, AA16G00042, AA16G00043, AA16G00085, AA17G00055, AA17G00056, AA17G00109, AA18G00149, AA18G00163, AA18G00233, AA192G00005, AA19G00053, AA19G00173, AA19G00350, AA1G00146, AA1G00160, AA21G00054, AA21G00432, AA21G00481, AA21G00534, AA21G00566, AA23G00005, AA23G00006,
AA26G00018, AA26G00173, AA26G00230, AA26G00419, AA26G00434, AA26G00506, AA26G00519, AA26G00685, AA27G00205, AA290G00006, AA296G00005, AA29G00261, AA29G00303, AA2G00223, AA30G00028, AA30G00058, AA30G00081, AA30G00246, AA30G00247, AA30G00251, AA31G00059, AA31G00218, AA31G00223, AA31G00298, AA31G00301,
AA31G00320, AA31G00462, AA31G00463, AA31G00566, AA31G00726, AA31G00735, AA31G00807, AA31G00808, AA329G00003, AA32G00252, AA32G00253, AA32G00302, AA32G00473, AA32G00543, AA32G00544, AA32G00948, AA32G00967, AA32G00968, AA32G01020, AA32G01196, AA33G00180, AA33G00240, AA33G00326, AA33G00354, AA37G00198,
AA38G00002, AA38G00102, AA39G00066, AA39G00322, AA39G00386, AA39G00603, AA39G00647, AA3G00047, AA3G00154, AA3G00240, AA3G00241, AA3G00268, AA3G00269, AA40G00232, AA40G00233, AA40G00406, AA40G00407, AA40G00511, AA40G00627, AA40G00667, AA44G00142, AA44G00223, AA44G00456, AA44G00502, AA44G00706,
AA48G00034, AA49G00010, AA4G00023, AA4G00098, AA50G00029, AA52G00063, AA53G00224, AA53G00247, AA53G00336, AA53G00397, AA53G00443, AA53G00467, AA53G00523, AA53G00816, AA53G00846, AA53G01110, AA53G01322, AA54G00256, AA54G00257, AA54G00402, AA55G00061, AA55G00064, AA57G00066, AA57G00365, AA57G00430,
AA57G00518, AA5G00002, AA5G00219, AA609G00001, AA60G00031, AA61G00163, AA61G00236, AA61G00305, AA61G00429, AA61G00461, AA61G00475, AA61G00645, AA62G00059, AA63G00020, AA65G00134, AA65G00135, AA65G00138, AA65G00263, AA65G00267, AA65G00292, AA6G00337, AA6G00342, AA6G00343, AA72G00015, AA784G00001,
AA79G00007, AA7G00075, AA7G00097, AA80G00011, AA816G00001, AA87G00019, AA87G00141, AA89G00057, AA8G00092, AA8G00111, AA8G00115, AA8G00171, AA8G00358, AA93G00034, AA93G00037, AA93G00202, AA96G00122, AA96G00168, AA9G00001, AA9G00022
